L-valine biosynthesis in Wallemia ichthyophaga EXF-994

Class: Amino-acid biosynthesis. Proteins placed by automatic annotation (unreviewed entries).

Sub-pathway: L-valine from pyruvate
Step 1 of 4: acetolactate synthase (EC 2.2.1.6). Genes: J056_000137 (R9ARE2)
  2 pyruvate + H(+) = (2S)-2-acetolactate + CO2 [RHEA:25249]
Step 3 of 4: dihydroxy-acid dehydratase (EC 4.2.1.9). Genes: J056_001887 (R9AAX5), J056_000156 (R9AXK4)
  (2R)-2,3-dihydroxy-3-methylbutanoate = 3-methyl-2-oxobutanoate + H2O [RHEA:24809]
  (2R,3R)-2,3-dihydroxy-3-methylpentanoate = (S)-3-methyl-2-oxopentanoate + H2O [RHEA:27694]

Not placed at a step:
Other members. Genes: J056_001986 (R9AP03), J056_002061 (R9AP74)
